Organism: Acinetobacter dispersus. Proteins placed by automatic annotation (unreviewed entries).

Sub-pathway: (S)-ureidoglycolate from allantoate (aminidohydrolase route)
Step 1 of 1: allantoicase (EC 3.5.3.4). Genes: alc (F904_01631, N9MP28)
  allantoate + H2O = (S)-ureidoglycolate + urea [RHEA:11016]

Pathway: (S)-allantoin degradation (nitrogen metabolism) in Acinetobacter dispersus.
